acyl-CoA hydrolysis

Organism: Prunus persica
Source: PpersicaCyc enzyme list, placed on PMN pathways by enzyme name (computationally predicted pathway/genome database)

Reaction steps:
1. a 2,3,4-saturated fatty acyl CoA + H2O => a 2,3,4-saturated fatty acid + coenzyme A + H+ (EC 3.1.2.20; THIOESTER-RXN; location: periplasm (sensu Gram-negative Bacteria), cytosol)
   enzyme: acyl-CoA thioesterase, encoded by Prupe.4G105000, Prupe.2G158100, Prupe.6G061900, Prupe.4G104800, Prupe.6G062100, Prupe.6G062200, Prupe.5G159500, Prupe.6G061800, Prupe.2G260400, Prupe.6G062000, Prupe.6G062300, Prupe.2G169700, Prupe.7G267600, Prupe.8G185500

Genes (14): Prupe.4G105000, Prupe.2G158100, Prupe.6G061900, Prupe.4G104800, Prupe.6G062100, Prupe.6G062200, Prupe.5G159500, Prupe.6G061800, Prupe.2G260400, Prupe.6G062000, Prupe.6G062300, Prupe.2G169700, Prupe.7G267600, Prupe.8G185500

Identifier: PWY-5148
Synonyms: acyl-CoA thioesterase pathway
Pathway class: Fatty Acid and Lipid Biosynthesis
Evidence in the reference record: experimental

Summary (from the reference record of this pathway):
Acyl-CoA thioesterase hydrolyzes fatty acyl-CoAs to free fatty acids. In eukaryotes, the enzyme activity has been detected in the cytosol, ER, mitochondrion and peroxisome. In prokaryotes, the enzymes activity is localized in the periplasm and cytosol. The physiological roles of acyl-CoA thioesterase remain unclear. Works in animal and yeast shed some preliminary clue about the involvement of the enzyme in fatty acid oxidation. ACH2 is the first cloned plant acyl-CoA thioesterase[PMID 14660652]. The gene is highly expressed in mature tissues rather than in germinating seedlings where fatty acid beta-oxidation predominantly occurs. It indicates the role of ACH2 is not linked to fatty acid oxidation.
